MapMan bin: Protein translocation > mitochondrion > outer mitochondrion membrane TOM translocation system > regulatory component Tom6
Species: Marchantia polymorpha
Database: MapMan bin assignment (MapMan store resource 538)
Identifier: 23.2.1.6
Parent bin: Protein translocation > mitochondrion > outer mitochondrion membrane TOM translocation system

Genes assigned to this bin (1):
- mapoly0014s0113
